A KEGG organism pathway
Organism: Peptoniphilus sp. ING2-D1G (Prokaryotes > Bacteria > other Bacillota > Peptoniphilus)
Genes are placed on KEGG's reference pathway by orthology. The organism may not use every step.

[Reactions]
  UDP-N-acetyl-alpha-D-glucosamine <=> UDP-N-acetyl-D-mannosamine (R00420, EC 5.1.3.14). Catalysed by UDP-N-acetylglucosamine 2-epimerase (non-hydrolysing): ING2D1G_1411.
  D-Glucose 1-phosphate <=> UDP-glucose. UTP + D-Glucose 1-phosphate <=> Diphosphate + UDP-glucose (R00289, EC 2.7.7.9). Catalysed by UTP--glucose-1-phosphate uridylyltransferase: gtaB (ING2D1G_0568).
  N-Acetyl-alpha-D-glucosamine 1-phosphate => UDP-N-acetyl-alpha-D-glucosamine. UTP + N-Acetyl-alpha-D-glucosamine 1-phosphate <=> Diphosphate + UDP-N-acetyl-alpha-D-glucosamine (R00416, EC 2.7.7.23). Catalysed by bifunctional UDP-N-acetylglucosamine pyrophosphorylase / glucosamine-1-phosphate N-acetyltransferase: glmU (ING2D1G_1080).

The pathway described above: O-Antigen nucleotide sugar biosynthesis - Peptoniphilus sp. ING2-D1G
KEGG pathway ped00541
Class: Metabolism > Glycan biosynthesis and metabolism
